Organism: Roseobacter cerasinus. Proteins placed by automatic annotation (unreviewed entries).

Member: magnesium chelatase (EC 6.6.1.1). Genes: bchI (So717_12040, A0A640VQS8)
  protoporphyrin IX + Mg(2+) + ATP + H2O = Mg-protoporphyrin IX + ADP + phosphate + 3 H(+) [RHEA:13961]
Member: chlorophyllide a reductase (EC 1.3.7.15). Genes: bchZ (So717_12160, A0A640VMJ0)
  3-deacetyl-3-(1-hydroxyethyl)bacteriochlorophyllide a + 2 oxidized [2Fe-2S]-[ferredoxin] + ADP + phosphate = 3-devinyl-3-(1-hydroxyethyl)chlorophyllide a + 2 reduced [2Fe-2S]-[ferredoxin] + ATP + H2O + H(+) [RHEA:48948]
  bacteriochlorophyllide a + 2 oxidized [2Fe-2S]-[ferredoxin] + ADP + phosphate = 3-acetyl-3-devinylchlorophyllide a + 2 reduced [2Fe-2S]-[ferredoxin] + ATP + H2O + H(+) [RHEA:48944]
  3-deacetyl-3-vinylbacteriochlorophyllide a + 2 oxidized [2Fe-2S]-[ferredoxin] + ADP + phosphate = chlorophyllide a + 2 reduced [2Fe-2S]-[ferredoxin] + ATP + H2O + H(+) [RHEA:37051]
Other members. Genes: bchY (So717_12150, A0A640VP60)

Pathway: bacteriochlorophyll biosynthesis (porphyrin-containing compound metabolism) in Roseobacter cerasinus.
